A KEGG organism pathway
Organism: Candidatus Desulfovibrio trichonymphae (Prokaryotes > Bacteria > Thermodesulfobacteriota > Desulfovibrio)
The steps and any description are KEGG's general ones. This genome's genes are matched to them by orthology.

[Reactions]
  L-Tyrosine <=> 3-(4-Hydroxyphenyl)pyruvate. L-Tyrosine + 2-Oxoglutarate <=> 3-(4-Hydroxyphenyl)pyruvate + L-Glutamate (R00734, EC 2.6.1.1, 2.6.1.9). Catalysed by aspartate aminotransferase: aspB (RSDT_0548); histidinol-phosphate aminotransferase: hisC (RSDT_0161); aspartate aminotransferase: yhdR (RSDT_0562).
  Prephenate => 3-(4-Hydroxyphenyl)pyruvate. Prephenate + NAD+ <=> 3-(4-Hydroxyphenyl)pyruvate + CO2 + NADH + H+ (R01728, EC 1.3.1.12). Catalysed by chorismate mutase / prephenate dehydrogenase: tyrA (RSDT_0002).

Name of this pathway: Novobiocin biosynthesis - Candidatus Desulfovibrio trichonymphae
KEGG pathway dtr00401
Class: Metabolism > Biosynthesis of other secondary metabolites
